Glutamate metabolism in Capnocytophaga canimorsus Cc5
Subsystem of EMBL GEMs Capnocytophaga canimorsus Cc5, a genome-scale metabolic model of Capnocytophaga canimorsus Cc5. It holds 5 reactions and 4 genes.
The model file names no subsystems; reactions are grouped by the subsystem or pathway that their identifiers have in BiGG, VMH, KEGG or MetaCyc, so a group may be only a fragment of its pathway.

- L-Glutamine + H2O -> L-Glutamate + Ammonium in the periplasm. Glutaminase (EC 6.3.5.5), encoded by WP_013997623.1 or WP_041913451.1.
- ATP + L-Glutamate + Ammonium -> ADP + L-Glutamine + H+ + Phosphate in the cytosol. Glutamine synthetase (EC 6.3.1.2), encoded by WP_013996762.1.
- L-Glutamine + H2O -> L-Glutamate + Ammonium in the cytosol. Glutaminase (EC 6.3.5.5), encoded by WP_041913451.1.
- L-Glutamate + H2O + Nicotinamide adenine dinucleotide -> 2-Oxoglutarate + H+ + Nicotinamide adenine dinucleotide - reduced + Ammonium in the cytosol. Glutamate dehydrogenase  NAD (EC 1.4.1.4), encoded by WP_041913529.1.
- L-Glutamate + H2O + Nicotinamide adenine dinucleotide phosphate <-> 2-Oxoglutarate + H+ + Nicotinamide adenine dinucleotide phosphate - reduced + Ammonium in the cytosol. Glutamate dehydrogenase (NADP) (EC 1.4.1.4), encoded by WP_041913529.1.